Organism: Brassica rapa. Proteins placed by automatic annotation (unreviewed entries).

Sub-pathway: L-leucine from 3-methyl-2-oxobutanoate
Step 1 of 4: 2-isopropylmalate synthase (EC 2.3.3.13). Genes: Bra031031 (M4EQG0), BRAPAZ1V2_A09P72490.2 (A0A3P5YQU5), BRAPAZ1V2_A06P15260.2 (A0A3P5YYJ8)
  3-methyl-2-oxobutanoate + acetyl-CoA + H2O = (2S)-2-isopropylmalate + CoA + H(+) [RHEA:21524]
Step 3 of 4: 3-isopropylmalate dehydrogenase (EC 1.1.1.85). Genes: Bra008466 (M4CW69), Bra023450 (M4E3U7), Bra035169 (M4F272), BRAPAZ1V2_A02P29170.2 (A0A3P6A753), BRAPAZ1V2_A02P05690.2 (A0A3P6A7G2), Bra008463 (A0A3P6AV07), BRAPAZ1V2_A07P47010.2 (A0A3P6B8G4)
  (2R,3S)-3-isopropylmalate + NAD(+) = 4-methyl-2-oxopentanoate + CO2 + NADH [RHEA:32271]

Not placed at a step:
Other members. Genes: Bra032708 (M4EV75), Bra040341 (M4FGW3), BRAPAZ1V2_A08P07420.2 (A0A8D9HCU4), BRAPAZ1V2_A02P29140.2 (A0A8D9M0H8), BRAPAZ1V2_A04P09730.2 (A0A8D9MD64)

Pathway: L-leucine biosynthesis (amino-acid biosynthesis) in Brassica rapa.
